Calvin cycle in Gossypium trilobum

Class: Carbohydrate biosynthesis. Proteins placed by automatic annotation (unreviewed entries).

Member: phosphoribulokinase (EC 2.7.1.19). Genes: Gotri_024790 (A0A7J9DNE0), Gotri_008539 (A0A7J9EK83)
  D-ribulose 5-phosphate + ATP = D-ribulose 1,5-bisphosphate + ADP + H(+) [RHEA:19365]
